# Homologous recombination - Dreissena polymorpha (zebra mussel)
KEGG pathway dpol03440
Organism: Dreissena polymorpha (zebra mussel) (Eukaryotes > Animals > other Protostomes > Mollusks)
Genes are placed on KEGG's reference pathway by orthology. The organism may not use every step.
Class: Genetic Information Processing > Replication and repair

Interactions and regulation (reference wiring, genes placed by orthology):
* Key: -> activation, -| inhibition, => induced expression, =| repressed expression, --- binding, -+- dissociation, ..> indirect effect, -/- lost interaction, ... state change.
* 127877166 [RAD50] --- 127867645 [MRE11]; 127857683 [RBBP8]
* 127877166 [RAD50] is linked to 127843977 [NBN]/127843978 [NBN] (relation type not given)
* 127857683 [RBBP8] --- 127867645 [MRE11]
* 127861397 [BABAM] --- 127872909 [BRE]; 127868011 [BRCC3]/127868075 [BRCC3]
* 127862289 [SYCP3]/127862390 [SYCP3] -| 127876253 [BRCA2]
* 127876253 [BRCA2] --- 127854304 [SHFM1]

Genes:
* 127877166: DNA repair protein RAD50-like [K10866; EC 3.6.-.-]
* 127867645: double-strand break repair protein MRE11-like isoform X1 [K10865]
* 127843977: nibrin-like isoform X1 [K10867]
* 127843978: nibrin-like isoform X1 [K10867]
* 127852742: serine-protein kinase ATM-like isoform X1 [K04728; EC 2.7.11.1]
* 127854987: BRCA1-associated RING domain protein 1-like [K10683]
* 127857683: uncharacterized protein LOC127857683 [K20773; EC 3.1.-.-]
* 127861397: BRISC and BRCA1-A complex member 1-like [K20776]
* 127872909: BRISC and BRCA1-A complex member 2-like isoform X1 [K12173]
* 127868011: lys-63-specific deubiquitinase BRCC36-like [K11864; EC 3.4.19.-]
* 127868075: lys-63-specific deubiquitinase BRCC36-like [K11864; EC 3.4.19.-]
* 127876253: breast cancer type 2 susceptibility protein homolog isoform X1 [K08775]
* 127854304: 26S proteasome complex subunit SEM1-like [K10881]
* 127862289: synaptonemal complex protein 3-like isoform X1 [K19528]
* 127862390: synaptonemal complex protein 3-like [K19528]
* 127871431: replication protein A 70 kDa DNA-binding subunit-like [K07466]
* 127855276: replication protein A 32 kDa subunit-like [K10739]
* 127840097: replication protein A 14 kDa subunit-like [K10740]
* 127857615: DNA repair protein RAD51 homolog 1 [K04482]
* 127871932: DNA repair protein RAD51 homolog 3-like [K10870]
* 127834380: DNA repair protein RAD51 homolog 4-like [K10871]
* 127837532: DNA repair protein XRCC2-like isoform X1 [K10879]
* 127872174: DNA repair protein XRCC3-like [K10880]
* 127874751: DNA repair protein XRCC3-like [K10880]
* 127862914: DNA repair and recombination protein RAD54-like [K10875; EC 5.6.2.-]
* 127866365: DNA repair and recombination protein RAD54B-like [K10877; EC 5.6.2.-]
* 127840856: DNA polymerase delta catalytic subunit-like [K02327; EC 2.7.7.7]
* 127866459: DNA polymerase delta subunit 2-like isoform X1 [K02328]
* 127833806: DNA polymerase delta subunit 3-like isoform X1 [K03504]
* 127847317: DNA topoisomerase 3-beta-1-like [K03165; EC 5.6.2.1]
* 127867203: DNA topoisomerase 3-alpha-like isoform X1 [K03165; EC 5.6.2.1]
* 127869762: DNA topoisomerase 3-alpha-like [K03165; EC 5.6.2.1]
* 127866856: crossover junction endonuclease EME1-like [K10882; EC 3.1.22.-]
